Fatty acid beta-oxidation in Streptomyces piniterrae

Class: Lipid metabolism. Proteins placed by automatic annotation (unreviewed entries).

Member: 3-hydroxyacyl-CoA dehydrogenase (EC 1.1.1.35). Genes: FCH28_25480 (A0A4U0N894), FCH28_05145 (A0A4U0NQZ3)
  a (3S)-3-hydroxyacyl-CoA + NAD(+) = a 3-oxoacyl-CoA + NADH + H(+) [RHEA:22432]
